L-alanine degradation via transaminase pathway in Cephalopterus ornatus

Class: Amino-acid degradation. Proteins placed by automatic annotation (unreviewed entries).

Sub-pathway: pyruvate from L-alanine
Step 1 of 1: alanine transaminase (EC 2.6.1.2). Genes: Gpt2 (CEPORN_R08157, A0A7K5U7P1)
  L-alanine + 2-oxoglutarate = pyruvate + L-glutamate [RHEA:19453]
